Organism: Pseudomonas jilinensis. Proteins placed by automatic annotation (unreviewed entries).

Sub-pathway: L-serine from 3-phospho-D-glycerate
Step 1 of 3: phosphoglycerate dehydrogenase (EC 1.1.1.95); 2-oxoglutarate reductase (EC 1.1.1.399). Genes: C2846_04170 (A0A396SF62)
  (2R)-3-phosphoglycerate + NAD(+) = 3-phosphooxypyruvate + NADH + H(+) [RHEA:12641]
  (R)-2-hydroxyglutarate + NAD(+) = 2-oxoglutarate + NADH + H(+) [RHEA:49612]
Step 2 of 3: phosphoserine transaminase (EC 2.6.1.52). Genes: serC (C2846_06175, A0A396RZH8)
  O-phospho-L-serine + 2-oxoglutarate = 3-phosphooxypyruvate + L-glutamate [RHEA:14329]
  4-(phosphooxy)-L-threonine + 2-oxoglutarate = (R)-3-hydroxy-2-oxo-4-phosphooxybutanoate + L-glutamate [RHEA:16573]
Step 3 of 3: phosphoserine phosphatase (EC 3.1.3.3). Genes: serB (C2846_00935, A0A396S9K2)
  O-phospho-D-serine + H2O = D-serine + phosphate [RHEA:24873]
  O-phospho-L-serine + H2O = L-serine + phosphate [RHEA:21208]

Pathway: L-serine biosynthesis (amino-acid biosynthesis) in Pseudomonas jilinensis.
